A KEGG organism pathway
Organism: Cellulophaga omnivescoria (Prokaryotes > Bacteria > Bacteroidota > Cellulophaga)
Genes are placed on KEGG's reference pathway by orthology. The organism may not use every step.
Only part of this genome's gene assignments is listed here.

## Reaction sequence 1 (genes listed for only part of it)
1) Pantothenate => D-4'-Phosphopantothenate. Reaction R03018.
2) D-4'-Phosphopantothenate => (R)-4'-Phosphopantothenoyl-L-cysteine. CTP + D-4'-Phosphopantothenate + L-Cysteine <=> CMP + Diphosphate + (R)-4'-Phosphopantothenoyl-L-cysteine (R04231, EC 6.3.2.5). Catalysed by phosphopantothenoylcysteine decarboxylase / phosphopantothenate---cysteine ligase: coaBC (PBN93_16230).
3) (R)-4'-Phosphopantothenoyl-L-cysteine => Pantetheine 4'-phosphate. (R)-4'-Phosphopantothenoyl-L-cysteine <=> Pantetheine 4'-phosphate + CO2 (R03269, EC 4.1.1.36). Catalysed by phosphopantothenoylcysteine decarboxylase / phosphopantothenate---cysteine ligase: coaBC.
4) Pantetheine 4'-phosphate <=> Dephospho-CoA. ATP + Pantetheine 4'-phosphate <=> Diphosphate + Dephospho-CoA (R03035, EC 2.7.7.3). Catalysed by pantetheine-phosphate adenylyltransferase: coaD (PBN93_02840).
5) Dephospho-CoA => CoA. ATP + Dephospho-CoA <=> ADP + CoA (R00130, EC 2.7.1.24). Catalysed by dephospho-CoA kinase: coaE (PBN93_16200).

## Reaction sequence 2 (genes listed for only part of it)
1) L-Valine <=> 3-Methyl-2-oxobutanoic acid. L-Valine + 2-Oxoglutarate <=> 3-Methyl-2-oxobutanoic acid + L-Glutamate (R01214, EC 2.6.1.42). Catalysed by branched-chain amino acid aminotransferase: PBN93_11895, PBN93_15830.
2) 3-Methyl-2-oxobutanoic acid => 2-Dehydropantoate. 5,10-Methylenetetrahydrofolate + 3-Methyl-2-oxobutanoic acid + H2O <=> Tetrahydrofolate + 2-Dehydropantoate (R01226, EC 2.1.2.11). Catalysed by 3-methyl-2-oxobutanoate hydroxymethyltransferase: panB (PBN93_13385).
3) 2-Dehydropantoate <=> (R)-Pantoate. Reaction R02472.
4) New starting compound: L-Aspartate => beta-Alanine. Reaction R00489.
5) (R)-Pantoate + beta-Alanine => Pantothenate. ATP + (R)-Pantoate + beta-Alanine <=> AMP + Diphosphate + Pantothenate (R02473, EC 6.3.2.1). Catalysed by pantoate--beta-alanine ligase: panC (PBN93_05180).

## Further reactions
3-Aminopropanal => beta-Alanine. 3-Aminopropanal + NAD+ + H2O <=> beta-Alanine + NADH + H+ (R00904, EC 1.2.1.3). Catalysed by aldehyde dehydrogenase (NAD+): PBN93_07790.
Pyruvate => (S)-2-Acetolactate. (S)-2-Acetolactate + CO2 <=> 2 Pyruvate (R00226, EC 2.2.1.6). Catalysed by acetolactate synthase I/II/III large subunit: ilvB (PBN93_13760); acetolactate synthase I/III small subunit: ilvN (PBN93_13765).
(S)-2-Acetolactate => (R)-2,3-Dihydroxy-3-methylbutanoate. (R)-2,3-Dihydroxy-3-methylbutanoate + NADP+ <=> (S)-2-Acetolactate + NADPH + H+ (R04439, EC 1.1.1.86). Catalysed by ketol-acid reductoisomerase: ilvC (PBN93_13770).
(R)-2,3-Dihydroxy-3-methylbutanoate => 3-Methyl-2-oxobutanoic acid. (R)-2,3-Dihydroxy-3-methylbutanoate <=> 3-Methyl-2-oxobutanoic acid + H2O (R04441, EC 4.2.1.9). Catalysed by dihydroxy-acid dehydratase: ilvD (PBN93_13755).

Name of this pathway: Pantothenate and CoA biosynthesis - Cellulophaga omnivescoria
KEGG pathway comn00770
Class: Metabolism > Metabolism of cofactors and vitamins

## Modules complete in this genome
Valine/isoleucine biosynthesis, pyruvate => valine / 2-oxobutanoate => isoleucine (M00019)
Coenzyme A biosynthesis, pantothenate => CoA (M00120)
